Urea degradation in Aspergillus sclerotioniger CBS 115572

Class: Nitrogen metabolism. Proteins placed by automatic annotation (unreviewed entries).

Sub-pathway: CO(2) and NH(3) from urea (urease route)
Step 1 of 1: urease (EC 3.5.1.5). Genes: BO94DRAFT_506671 (A0A317XF05)
  urea + 2 H2O + H(+) = hydrogencarbonate + 2 NH4(+) [RHEA:20557]
